MapMan bin: Vesicle trafficking > endocytic trafficking > ubiquitylated cargo adaptation > cargo deubiquitination > deubiquitinase recruiting protein (BRO1)
Species: Schrenkiella parvula
Database: MapMan bin assignment (PLAZA 5.0)
Identifier: 22.4.3.2.2
Parent bin: Vesicle trafficking > endocytic trafficking > ubiquitylated cargo adaptation > cargo deubiquitination

Genes assigned to this bin (1):
- Sp1g13470
